One subsystem of EMBL GEMs Novosphingobium tardaugens NBRC 16725, a genome-scale metabolic model of Novosphingobium tardaugens NBRC 16725: 16 reactions and 5 genes.
The model file names no subsystems; reactions are grouped by the subsystem or pathway that their identifiers have in BiGG, VMH, KEGG or MetaCyc, so a group may be only a fragment of its pathway.

1. 3-methylbutanoic acid transport via diffusion (extracellular to periplasm)
   3-Methylbutanoic acid [extracellular space] <=> 3-Methylbutanoic acid [periplasm]
   Genes: WP_040715302.1

2. 3OXOADPt LPAREN ex RPAREN
   3-Oxoadipate [extracellular space] <=> 3-Oxoadipate [periplasm]

3. 4-Hydroxybenzoate transport (extracellular)
   4-Hydroxybenzoate [extracellular space] <=> 4-Hydroxybenzoate [periplasm]
   Genes: WP_040715302.1

4. Arsenate transporter (extracellular to periplasm)
   Arsenate [extracellular space] <=> Arsenate [periplasm]
   Genes: WP_040715302.1

5. Benzyl alcohol transport via diffusion (extraorganism to periplasm)
   Benzyl alcohol [periplasm] <=> Benzyl alcohol [extracellular space]
   Genes: WP_040715302.1

6. Cromate transport via diffusion (extracellular to periplasm)
   Chromate [extracellular space] <=> Chromate [periplasm]
   Genes: WP_040715302.1

7. Fe-enterobactin transport via ton system (extracellular)
   Fe-enterobactin [extracellular space] + H+ [periplasm] => H+ [cytosol] + Fe-enterobactin [periplasm]

8. Guanine transport via diffusion (extracellular to periplasm)
   Guanine [extracellular space] <=> Guanine [periplasm]
   Genes: WP_040715302.1

9. 4-hydroxyphenylacetate transport via diffusion (extracellular to periplasm)
   4-Hydroxyphenylacetate [extracellular space] <=> 4-Hydroxyphenylacetate [periplasm]
   Genes: WP_021689401.1

10. Isobutyrate transport via diffusion (extracellular to periplasm)
   Isobutyrate [extracellular space] <=> Isobutyrate [periplasm]
   Genes: WP_040715302.1

11. Salmochelin S4 Fe III transport via ton system extracellular
   H+ [periplasm] + Salmochelin-S4-Fe-III [extracellular space] => H+ [cytosol] + Salmochelin-S4-Fe-III [periplasm]

12. Toluene  outer membrane porin transport
   Toluene [extracellular space] <=> Toluene [periplasm]
   Genes: WP_040715302.1

13. Novobiocin transport via diffusion (extracellular to periplasm)
   Novobiocin [extracellular space] <=> Novobiocin [periplasm]
   Genes: none (spontaneous)

14. Novobiocin transport via TolC system
   H+ [periplasm] + Novobiocin [periplasm] => H+ [cytosol] + Novobiocin [extracellular space]
   Genes: WP_021690627.1 and WP_040714860.1 and WP_084619825.1

15. Rifampin transport via diffusion (extracellular to periplasm)
   Rifampin [extracellular space] <=> Rifampin [periplasm]
   Genes: none (spontaneous)

16. Rifampin transport via TolC system
   H+ [periplasm] + Rifampin [periplasm] => H+ [cytosol] + Rifampin [extracellular space]
   Genes: WP_021690627.1 and WP_040714860.1 and WP_084619825.1

Subsystem: Transport, Outer Membrane